Organism: Beta vulgaris
Source: MapMan bin assignment (PLAZA 5.0)

Genes assigned to this bin (1):
- EL10Ac5g11034

MapMan bin: Photosynthesis > photophosphorylation > photosystem I > LHC-I complex > component LHCa4
Identifier: 1.1.4.1.4
Parent bin: Photosynthesis > photophosphorylation > photosystem I > LHC-I complex
